fzd4+lrp6
Organism: Danio rerio

Ligands in cell-cell communication lists:
- wnt1 (Protein Wnt-1): listed by CellChatDB; WNT signalling; secreted signaling; KEGG: mmu04310; PMID 23209147
- wnt10a (Protein Wnt-10a): listed by CellChatDB; WNT signalling; secreted signaling; KEGG: mmu04310; PMID 23209147
- wnt10b (Protein Wnt-10b): listed by CellChatDB; WNT signalling; secreted signaling; KEGG: mmu04310; PMID 23209147
- wnt16: listed by CellChatDB; WNT signalling; secreted signaling; KEGG: mmu04310; PMID 23209147
- wnt2 (Protein Wnt-2): listed by CellChatDB; WNT signalling; secreted signaling; KEGG: mmu04310; PMID 23209147
- wnt2bb: listed by CellChatDB; WNT signalling; secreted signaling; KEGG: mmu04310; PMID 23209147
- wnt3: listed by CellChatDB; WNT signalling; secreted signaling; KEGG: mmu04310; PMID 23209147
- wnt3a: listed by CellChatDB; WNT signalling; secreted signaling; KEGG: mmu04310; PMID 23209147
- wnt4: listed by CellChatDB; WNT signalling; secreted signaling; KEGG: mmu04310; PMID 23209147
- wnt6b: listed by CellChatDB; WNT signalling; secreted signaling; KEGG: mmu04310; PMID 23209147
- wnt7aa: listed by CellChatDB; WNT signalling; secreted signaling; KEGG: mmu04310; PMID 23209147
- wnt7ab: listed by CellChatDB; WNT signalling; secreted signaling; KEGG: mmu04310; PMID 23209147
- wnt7ba: listed by CellChatDB; WNT signalling; secreted signaling; KEGG: mmu04310; PMID 23209147
- wnt7bb: listed by CellChatDB; WNT signalling; secreted signaling; KEGG: mmu04310; PMID 23209147
- wnt8a (Protein Wnt-8a): listed by CellChatDB; WNT signalling; secreted signaling; KEGG: mmu04310; PMID 23209147
- wnt8b (Protein Wnt-8b): listed by CellChatDB; WNT signalling; secreted signaling; KEGG: mmu04310; PMID 23209147
- wnt9a: listed by CellChatDB; WNT signalling; secreted signaling; KEGG: mmu04310; PMID 23209147
- wnt9b: listed by CellChatDB; WNT signalling; secreted signaling; KEGG: mmu04310; PMID 23209147